# Coenzyme metabolism > iron-sulfur cluster assembly machinery > mitochondrial ISC system > export machinery > sulfhydryl oxidase (ERV1)

Organism: Acer truncatum
Source: MapMan bin assignment (PLAZA 5.0)

Genes assigned to this bin (1):
- Atru.chr5.2403

Identifier: 7.11.2.3.2
Parent bin: Coenzyme metabolism > iron-sulfur cluster assembly machinery > mitochondrial ISC system > export machinery
